Organism: Hordeum vulgare
Source: MapMan bin assignment (PLAZA 5.0)

Genes assigned to this bin (1):
- Horvu_MOREX_4H01G288200

MapMan bin: External stimuli response > temperature > sensing and signalling > temperature sensor protein (PHY-B)
Identifier: 26.4.1.2
Parent bin: External stimuli response > temperature > sensing and signalling
